DTTP biosynthesis in Oceanidesulfovibrio indonesiensis

Class: Pyrimidine metabolism. Proteins placed by automatic annotation (unreviewed entries).

Member: thymidylate synthase (FAD) (EC 2.1.1.148). Genes: thyX (DPQ33_00840, A0A7M3MJ61)
  dUMP + (6R)-5,10-methylene-5,6,7,8-tetrahydrofolate + NADPH + H(+) = dTMP + (6S)-5,6,7,8-tetrahydrofolate + NADP(+) [RHEA:29043]
